Organism: Oryza sativa ssp. japonica
Source: MapMan bin assignment (PLAZA 5.0)

Genes assigned to this bin (2):
- LOC4331740 (carbon catabolite repressor protein 4 homolog 1)
- LOC4348610 (carbon catabolite repressor protein 4 homolog 1)

MapMan bin: RNA processing > RNA surveillance > mRNA deadenylation-dependent decay > mRNA deadenylation > CCR4-NOT complex > deadenylase component CCR4
Identifier: 16.4.2.1.2.1
Parent bin: RNA processing > RNA surveillance > mRNA deadenylation-dependent decay > mRNA deadenylation > CCR4-NOT complex
